L-leucine biosynthesis in Halobacillus alkaliphilus

Class: Amino-acid biosynthesis. Proteins placed by automatic annotation (unreviewed entries).

Sub-pathway: L-leucine from 3-methyl-2-oxobutanoate
Step 1 of 4: 2-isopropylmalate synthase (EC 2.3.3.13). Genes: leuA (SAMN05216353_14620, A0A1I2S5L6)
  3-methyl-2-oxobutanoate + acetyl-CoA + H2O = (2S)-2-isopropylmalate + CoA + H(+) [RHEA:21524]
Step 2 of 4: 3-isopropylmalate dehydratase (EC 4.2.1.33). Genes: leuC (SAMN05216353_14622, A0A1I2S2D6), leuD (SAMN05216353_14623, A0A1I2S443)
  (2R,3S)-3-isopropylmalate = (2S)-2-isopropylmalate [RHEA:32287]
Step 3 of 4: 3-isopropylmalate dehydrogenase (EC 1.1.1.85). Genes: leuB (SAMN05216353_14621, A0A1I2S2A2)
  (2R,3S)-3-isopropylmalate + NAD(+) = 4-methyl-2-oxopentanoate + CO2 + NADH [RHEA:32271]
Step 4 of 4: branched-chain-amino-acid transaminase (EC 2.6.1.42). Genes: SAMN05216353_10421 (A0A1I2KGA9)
  L-leucine + 2-oxoglutarate = 4-methyl-2-oxopentanoate + L-glutamate [RHEA:18321]
  L-isoleucine + 2-oxoglutarate = (S)-3-methyl-2-oxopentanoate + L-glutamate [RHEA:24801]
  L-valine + 2-oxoglutarate = 3-methyl-2-oxobutanoate + L-glutamate [RHEA:24813]
Step 4 of 4: branched-chain-amino-acid transaminase (EC 2.6.1.42). Genes: ilvE (SAMN05216353_14615, A0A1I2S219)
  L-isoleucine + 2-oxoglutarate = (S)-3-methyl-2-oxopentanoate + L-glutamate [RHEA:24801]
  L-leucine + 2-oxoglutarate = 4-methyl-2-oxopentanoate + L-glutamate [RHEA:18321]
  L-valine + 2-oxoglutarate = 3-methyl-2-oxobutanoate + L-glutamate [RHEA:24813]
